A KEGG organism pathway
Organism: Peribacillus muralis (Prokaryotes > Bacteria > Bacilli > Peribacillus)
Derived from the reference map by orthology, which does not show that the pathway is active here.

[Reactions]
L-Asparagine => L-Aspartate. L-Asparagine + H2O <=> L-Aspartate + Ammonia (R00485, EC 3.5.1.1). Catalysed by L-asparaginase: ABE28_014395, ABE28_011835.
3-Cyano-L-alanine => gamma-Glutamyl-beta-cyanoalanine. 3-Cyano-L-alanine + L-Glutamate <=> gamma-Glutamyl-beta-cyanoalanine + H2O (R03970, EC 2.3.2.2). Catalysed by gamma-glutamyltranspeptidase / glutathione hydrolase: ABE28_017840, ABE28_013400.
3-Aminopropiononitrile => gamma-Glutamyl-beta-aminopropiononitrile. 3-Aminopropiononitrile + L-Glutamate <=> gamma-Glutamyl-beta-aminopropiononitrile + H2O (R03971, EC 2.3.2.2). Catalysed by gamma-glutamyltranspeptidase / glutathione hydrolase: ABE28_017840, ABE28_013400.
Glycine <=> L-Serine. 5,10-Methylenetetrahydrofolate + Glycine + H2O <=> Tetrahydrofolate + L-Serine (R00945, EC 2.1.2.1). Catalysed by glycine hydroxymethyltransferase: ABE28_022885.

Name of this pathway: Cyanoamino acid metabolism - Peribacillus muralis
KEGG pathway bmur00460
Class: Metabolism > Metabolism of other amino acids
